Entner-Doudoroff pathway in Rugamonas aquatica

Class: Carbohydrate metabolism. Proteins placed by automatic annotation (unreviewed entries).

Member: phosphogluconate dehydratase (EC 4.2.1.12). Genes: edd (GEV02_31225, A0A6A7NBX4)
  6-phospho-D-gluconate = 2-dehydro-3-deoxy-6-phospho-D-gluconate + H2O [RHEA:17277]
